MapMan bin: not assigned > no ontology > agenet domain-containing protein
Species: Eucalyptus grandis
Database: MapMan bin assignment (MapMan 3, Phytozome 201)
Identifier: 35.1.2
Parent bin: not assigned > no ontology

Genes assigned to this bin (10):
- EUGRSUZ_B01689
- LOC104414562 (uncharacterized LOC104414562)
- LOC104415255 (protein AGENET DOMAIN (AGD)-CONTAINING P1)
- LOC104423688 (hypothetical protein)
- LOC104428241 (protein AGENET DOMAIN (AGD)-CONTAINING P1)
- LOC104436647 (uncharacterized LOC104436647)
- LOC104437066 (uncharacterized LOC104437066)
- LOC104438501 (uncharacterized LOC104438501)
- LOC104446420 (protein AGENET DOMAIN (AGD)-CONTAINING P1)
- LOC104456624 (DUF724 domain-containing protein 6)
